# RNA processing > RNA surveillance > exosome complex > associated co-factor activities > SUPERKILLER (SKI) regulation complex > associated EXO9 interaction GTPase (SKI7)

Organism: Olea europaea
Source: MapMan bin assignment (PLAZA 5.0)

Genes assigned to this bin (2):
- Oeu017963.1
- Oeu052532.1

Identifier: 16.4.1.2.6.4
Parent bin: RNA processing > RNA surveillance > exosome complex > associated co-factor activities > SUPERKILLER (SKI) regulation complex
